adenosine nucleotides degradation I

Organism: Setaria italica
Source: SetariaCyc table of 20230103 (computationally predicted pathway/genome database)

Identifier: PWY-6596
Synonyms: purine nucleotide catabolism
Pathway class: Adenosine Nucleotide Degradation
Part of: purine nucleotides degradation I (plants)
Evidence in the reference record: computational

Summary (from the reference record of this pathway):
General Background The distinction between nucleoside degradation and salvage is not always straight forward. A general rule is that degradation pathways start with the nucleotide forms and convert them to simpler forms, eventually leading to complete mineralization, while salvage pathways start with either the nucleoside or the free base form, and convert those to the nucleotide forms. Nucleotide recycling is achieved by a combination of both types - a nucleotide is partially degraded via a degradation pathway, but the products are shuttled into a salvage pathway rather then towrds complete mineralization. About This Pathway In most plants, purine nucleotides are completely degraded to CO2 and ammonia via the ureides S-allantoin and allantoate. This degradation proceeds via the intermediates xanthine and urate. The initial step of AMP degradation is the conversion of AMP to IMP, which is converted to xanthine in two alternative routes, via xanthosine or hypoxanthine. The product of this pathway, urate, is converted to to S-allantoin as described in urate degradation to allantoin. The plant pathway is very similar to that found in mammals. However, mammals do not have the enzyme guanosine deaminase (EC 3.5.4.15) [PMID 14725335] (see purine nucleotides degradation II (aerobic)).

Reactions in order:
1. H+ + AMP + H2O => IMP + ammonium (EC 3.5.4.17, 3.5.4.6; AMP-DEAMINASE-RXN)
   enzyme: AMP deaminase, encoded by Seita.3G277100, Seita.2G442900
2. IMP + H2O + NAD+ <=> XMP + NADH + H+ (EC 1.1.1.205; IMP-DEHYDROG-RXN)
   enzyme: inosine 5'-monophosphate dehydrogenase, encoded by Seita.9G068700, Seita.3G159100, Seita.2G028300
3. XMP + H2O => xanthosine + phosphate (EC 3.1.3.5; XMPXAN-RXN)
   enzyme: 5'-nucleotidase, encoded by Seita.2G210600, Seita.2G077700, Seita.6G047900, Seita.9G154600, Seita.9G072800, Seita.5G061600, Seita.5G290800
4. xanthosine + H2O => D-ribofuranose + xanthine (EC 3.2.2.1; RXN0-363)
   no enzyme is linked to this step in the database
5. IMP + H2O => inosine + phosphate (EC 3.1.3.99, 3.1.3.5; RXN-7607)
   enzyme: IMP-specific 5'-nucleotidase, encoded by Seita.2G210600, Seita.2G077700, Seita.6G047900, Seita.9G154600, Seita.9G072800, Seita.5G061600, Seita.5G290800
   follows step 1
6. inosine + H2O => D-ribofuranose + hypoxanthine (EC 3.2.2.2; INOSINE-NUCLEOSIDASE-RXN)
   enzyme: inosine nucleosidase, encoded by Seita.5G064300, Seita.7G264200, Seita.3G246900, Seita.3G246800, Seita.3G245100, Seita.3G247000, Seita.2G133200
7. hypoxanthine + NAD+ + H2O => xanthine + NADH + H+ (EC 1.17.1.4; RXN-7682)
   no enzyme is linked to this step in the database
8. xanthine + NAD+ + H2O <=> urate + NADH + H+ (EC 1.17.1.4; RXN0-901)
   enzyme: xanthine:NAD+ oxidoreductase, encoded by Seita.9G353200, Seita.8G116000
   follows step 4

Genes (21): Seita.3G277100, Seita.2G442900, Seita.9G068700, Seita.3G159100, Seita.2G028300, Seita.2G210600, Seita.2G077700, Seita.6G047900, Seita.9G154600, Seita.9G072800, Seita.5G061600, Seita.5G290800, Seita.5G064300, Seita.7G264200, Seita.3G246900, Seita.3G246800, Seita.3G245100, Seita.3G247000, Seita.2G133200, Seita.9G353200, Seita.8G116000
